MapMan bin: Protein modification > phosphorylation > TKL protein kinase superfamily > receptor-like protein kinase (RLCK-XIII)
Species: Musa acuminata
Database: MapMan bin assignment (PLAZA 5.0)
Identifier: 18.4.1.43
Parent bin: Protein modification > phosphorylation > TKL protein kinase superfamily

Genes assigned to this bin (5):
Ma07_g06710, Ma11_g03390, Ma04_g19950, Ma05_g15100, Ma04_g33670
